Pathway: Alanine, aspartate and glutamate metabolism - Neisseria bacilliformis
KEGG pathway nbc00250
Organism: Neisseria bacilliformis (Prokaryotes > Bacteria > Betaproteobacteria > Neisseria)
Projected from a reference pathway through KEGG orthologs, so not all of it need apply to this organism.
Class: Metabolism > Amino acid metabolism

## Reactions
  Succinate semialdehyde => Succinate. Succinate semialdehyde + NAD+ + H2O <=> Succinate + NADH + H+ (R00713, EC 1.2.1.16, 1.2.1.24). Catalysed by succinate-semialdehyde dehydrogenase / glutarate-semialdehyde dehydrogenase: H3L91_06060; succinate-semialdehyde dehydrogenase: H3L91_09040.
  Succinate semialdehyde => Succinate. Succinate semialdehyde + NADP+ + H2O <=> Succinate + NADPH + H+ (R00714, EC 1.2.1.16, 1.2.1.79). Catalysed by succinate-semialdehyde dehydrogenase / glutarate-semialdehyde dehydrogenase: H3L91_06060; succinate-semialdehyde dehydrogenase: H3L91_09040.
  L-Glutamate <=> Ammonia + 2-Oxoglutarate. L-Glutamate + NAD+ + H2O <=> 2-Oxoglutarate + Ammonia + NADH + H+ (R00243, EC 1.4.1.2). Catalysed by glutamate dehydrogenase: H3L91_02675.
  L-Glutamate <=> Ammonia + 2-Oxoglutarate. L-Glutamate + NADP+ + H2O <=> 2-Oxoglutarate + Ammonia + NADPH + H+ (R00248, EC 1.4.1.4). Catalysed by glutamate dehydrogenase (NADP+): gdhA (H3L91_07465).
  L-Glutamate => L-Glutamine. ATP + L-Glutamate + Ammonia <=> ADP + Orthophosphate + L-Glutamine (R00253, EC 6.3.1.2). Catalysed by glutamine synthetase: glnA (H3L91_09820).
  L-Glutamine => Ammonia + L-Glutamate. L-Glutamine + H2O <=> L-Glutamate + Ammonia (R00256, EC 6.3.5.5). Catalysed by carbamoyl-phosphate synthase large subunit: carB (H3L91_07725); carbamoyl-phosphate synthase small subunit: carA (H3L91_11875).
  L-Glutamine => Carbamoyl phosphate. 2 ATP + L-Glutamine + HCO3- + H2O <=> 2 ADP + Orthophosphate + L-Glutamate + Carbamoyl phosphate (R00575, EC 6.3.5.5). Catalysed by carbamoyl-phosphate synthase large subunit: carB; carbamoyl-phosphate synthase small subunit: carA.
  L-Glutamine => D-Glucosamine 6-phosphate. L-Glutamine + D-Fructose 6-phosphate <=> L-Glutamate + D-Glucosamine 6-phosphate (R00768, EC 2.6.1.16). Catalysed by glutamine---fructose-6-phosphate transaminase (isomerizing): glmS (H3L91_09920).
  L-Glutamine => 5-Phosphoribosylamine. 5-Phosphoribosylamine + Diphosphate + L-Glutamate <=> L-Glutamine + 5-Phospho-alpha-D-ribose 1-diphosphate + H2O (R01072, EC 2.4.2.14). Catalysed by amidophosphoribosyltransferase: purF (H3L91_03335).
  (S)-1-Pyrroline-5-carboxylate <=> L-Glutamate. (S)-1-Pyrroline-5-carboxylate + NAD+ + 2 H2O <=> L-Glutamate + NADH + H+ (R00707, EC 1.2.1.88). Catalysed by RHH-type transcriptional regulator, proline utilization regulon repressor / proline dehydrogenase / delta 1-pyrroline-5-carboxylate dehydrogenase: putA (H3L91_07095).
  (S)-1-Pyrroline-5-carboxylate <=> L-Glutamate. (S)-1-Pyrroline-5-carboxylate + NADP+ + 2 H2O <=> L-Glutamate + NADPH + H+ (R00708, EC 1.2.1.88). Catalysed by RHH-type transcriptional regulator, proline utilization regulon repressor / proline dehydrogenase / delta 1-pyrroline-5-carboxylate dehydrogenase: putA.
  L-Alanine <=> Pyruvate. L-Alanine + 2-Oxoglutarate <=> Pyruvate + L-Glutamate (R00258, EC 2.6.1.2). Catalysed by alanine-synthesizing transaminase: H3L91_06710.
  L-Aspartate <=> Oxaloacetate. L-Aspartate + 2-Oxoglutarate <=> Oxaloacetate + L-Glutamate (R00355, EC 2.6.1.1). Catalysed by aspartate aminotransferase: H3L91_08440.
  L-Aspartate => Oxaloacetate. L-Aspartate + H2O + Oxygen <=> Oxaloacetate + Ammonia + Hydrogen peroxide (R00357, EC 1.4.3.16). Catalysed by L-aspartate oxidase: nadB (H3L91_06755).
  L-Asparagine => L-Aspartate. L-Asparagine + H2O <=> L-Aspartate + Ammonia (R00485, EC 3.5.1.1). Catalysed by L-asparaginase: H3L91_07910.
  L-Aspartate => Fumarate. L-Aspartate <=> Fumarate + Ammonia (R00490, EC 4.3.1.1). Catalysed by aspartate ammonia-lyase: aspA (H3L91_01155).
  L-Aspartate => N6-(1,2-Dicarboxyethyl)-AMP. GTP + IMP + L-Aspartate <=> GDP + Orthophosphate + N6-(1,2-Dicarboxyethyl)-AMP (R01135, EC 6.3.4.4). Catalysed by adenylosuccinate synthase: H3L91_05400.
  N6-(1,2-Dicarboxyethyl)-AMP => Fumarate. N6-(1,2-Dicarboxyethyl)-AMP <=> Fumarate + AMP (R01083, EC 4.3.2.2). Catalysed by adenylosuccinate lyase: purB (H3L91_01825).
  L-Aspartate => N-Carbamoyl-L-aspartate. Carbamoyl phosphate + L-Aspartate <=> Orthophosphate + N-Carbamoyl-L-aspartate (R01397, EC 2.1.3.2). Catalysed by aspartate carbamoyltransferase catalytic subunit: pyrB (H3L91_00755); aspartate carbamoyltransferase regulatory subunit: H3L91_00760.
  L-Aspartate => N-(L-Arginino)succinate. ATP + L-Citrulline + L-Aspartate <=> AMP + Diphosphate + N-(L-Arginino)succinate (R01954, EC 6.3.4.5). Catalysed by argininosuccinate synthase: argG (H3L91_02500).
  N-(L-Arginino)succinate => Fumarate. N-(L-Arginino)succinate <=> Fumarate + L-Arginine (R01086, EC 4.3.2.1). Catalysed by argininosuccinate lyase: argH (H3L91_05100).
